phaeogem Halopteris paniculata, a genome-scale metabolic model of Halopteris paniculata: subsystems with one or two reactions (part 10 of 11)

long-chain fatty acid activation
- a long-chain fatty acid + coenzyme A + ATP -> a long-chain fatty acyl-CoA + diphosphate + AMP in the cytosol. Palmitate:CoA ligase (AMP-forming), encoded by (H_paniculata_contig9154_16969_1 and H_paniculata_contig6873_14790_1) or (H_paniculata_contig15566_3247_1) or (H_paniculata_contig5416_12862_1) or (H_paniculata_contig14418_2654_1) or (H_paniculata_contig3474_9263_1) or (H_paniculata_contig13173_1987_1) or (H_paniculata_contig15933_3438_1) or (H_paniculata_contig14418_2654_1 and H_paniculata_contig13173_1987_1) or (H_paniculata_contig3474_9263_1 and H_paniculata_contig14791_2859_1) or (H_paniculata_contig1798_4331_1) or (H_paniculata_contig7214_15192_1 and H_paniculata_contig62086_13948_1) or (H_paniculata_contig5520_12999_1) or (H_paniculata_contig9154_16969_1) or (H_paniculata_contig12167_1374_1 and H_paniculata_contig24685_6690_1) or (H_paniculata_contig6873_14790_1) or (H_paniculata_contig24685_6690_1 and H_paniculata_contig62086_13948_1 and H_paniculata_contig16108_3532_1 and H_paniculata_contig12167_1374_1 and H_paniculata_contig7214_15192_1 and H_paniculata_contig15933_3438_1) or (H_paniculata_contig245_6639_1).

capsanthin and capsorubin biosynthesis
- violaxanthin -> capsorubin in the cytosol. violaxanthin-capsorubin isomerase (ketone-forming), encoded by (H_paniculata_contig4272_10933_1) or (H_paniculata_contig2138_5620_1 and H_paniculata_contig17284_4053_1) or (H_paniculata_contig2138_5620_1) or (H_paniculata_contig17284_4053_1).
- antheraxanthin -> capsanthin in the cytosol. antheraxanthin-capsanthin isomerase (ketone-forming), encoded by (H_paniculata_contig4272_10933_1) or (H_paniculata_contig2138_5620_1 and H_paniculata_contig17284_4053_1) or (H_paniculata_contig2138_5620_1) or (H_paniculata_contig17284_4053_1).

lactucaxanthin biosynthesis
- δ-carotene -> ε-carotene in the cytosol. rxn07631, encoded by H_paniculata_contig2138_5620_1 and H_paniculata_contig17284_4053_1.

cardiolipin and phosphatidylethanolamine biosynthesis (Xanthomonas)
- a CDP-diacylglycerol + a phosphatidylglycerol -> H+ + a cardiolipin + CMP in the cytosol. RXN-8141, encoded by H_paniculata_contig61902_13919_1.

L-lysine degradation VIII
- (S)-2-amino-6-oxohexanoate <-> 1-piperideine 6-carboxylate + H2O + H+ in the cytosol. 2-Aminoadipate 6-semialdehyde, no gene assigned.

L-lysine degradation IX
- (S)-2-amino-6-oxohexanoate <-> 1-piperideine 6-carboxylate + H2O + H+ in the cytosol. 2-Aminoadipate 6-semialdehyde, no gene assigned.

L-lysine degradation VI
- (S)-2-amino-6-oxohexanoate <-> 1-piperideine 6-carboxylate + H2O + H+ in the cytosol. 2-Aminoadipate 6-semialdehyde, no gene assigned.

L-lysine degradation I
- glutarate semialdehyde + NADP+ + H2O -> glutarate + NADPH + 2 H+ in the cytosol. RXN-8182, encoded by (H_paniculata_contig5697_13240_1) or (H_paniculata_contig5894_13515_1).

L-lysine degradation III
- glutarate semialdehyde + NADP+ + H2O -> glutarate + NADPH + 2 H+ in the cytosol. RXN-8182, encoded by (H_paniculata_contig5697_13240_1) or (H_paniculata_contig5894_13515_1).

L-lysine degradation X
- glutarate semialdehyde + NADP+ + H2O -> glutarate + NADPH + 2 H+ in the cytosol. RXN-8182, encoded by (H_paniculata_contig5697_13240_1) or (H_paniculata_contig5894_13515_1).

L-lysine degradation IV
- glutarate semialdehyde + NADP+ + H2O -> glutarate + NADPH + 2 H+ in the cytosol. RXN-8182, encoded by (H_paniculata_contig5697_13240_1) or (H_paniculata_contig5894_13515_1).

bis(tungstenpterin) cofactor biosynthesis
- H+ + molybdopterin + ATP -> molybdopterin adenine dinucleotide + diphosphate in the cytosol. ATP:molybdopterin adenylyltransferase, encoded by (H_paniculata_contig3849_10075_1) or (H_paniculata_contig2238_5957_1) or (H_paniculata_contig3747_9861_1) or (H_paniculata_contig6489_14317_1 and H_paniculata_contig3747_9861_1).

molybdenum cofactor biosynthesis
- H+ + molybdopterin + ATP -> molybdopterin adenine dinucleotide + diphosphate in the cytosol. ATP:molybdopterin adenylyltransferase, encoded by (H_paniculata_contig3849_10075_1) or (H_paniculata_contig2238_5957_1) or (H_paniculata_contig3747_9861_1) or (H_paniculata_contig6489_14317_1 and H_paniculata_contig3747_9861_1).
- molybdopterin adenine dinucleotide + molybdate + H+ -> MoO2-molybdopterin cofactor + AMP + H2O in the cytosol. Cnx1 (ambiguous), encoded by (H_paniculata_contig2238_5957_1) or (H_paniculata_contig3849_10075_1) or (H_paniculata_contig3747_9861_1) or (H_paniculata_contig6489_14317_1 and H_paniculata_contig3747_9861_1).

icosapentaenoate biosynthesis I (lower eukaryotes)
- a [glycerolipid]-α-linolenate + dioxygen + 2 a ferrocytochrome b5 + 2 H+ -> a [glycerolipid]-stearidonate + 2 a ferricytochrome b5 + 2 H2O in the cytosol. α-linolenate Δ6-desaturase, encoded by (H_paniculata_contig5557_13058_1) or (H_paniculata_contig5351_12771_1) or (H_paniculata_contig2444_6619_1).
- a [glycerolipid]-(8Z,11Z,14Z,17Z)-icosatetraenoate + dioxygen + 2 a ferrocytochrome b5 + 2 H+ -> a [glycerolipid]-(5Z,8Z,11Z,14Z,17Z)-icosapentaenoate + 2 H2O + 2 a ferricytochrome b5 in the cytosol. eicosatetraenoate delta5 desaturase, encoded by H_paniculata_contig1_3_1.

molybdenum cofactor sulfulylation (eukaryotes)
- MoO3-molybdopterin cofactor + a reduced two electron carrier + L-cysteine -> Mo(O)2(S)-molybdopterin cofactor + L-alanine + H2O + an oxidized electron carrier in the cytosol. ABA3, encoded by (H_paniculata_contig2027_5242_1) or (H_paniculata_contig994_17527_1) or (H_paniculata_contig3252_8746_1).

betalamic acid biosynthesis
- L-dopa + dioxygen -> H+ + 4,5-seco-dopa in the cytosol. 3,4-Dihydroxy-L-phenylalanine:oxygen 4,5-oxidoreductase, encoded by H_paniculata_contig11966_1249_1.

betacyanin biosynthesis
- dopaquinone -> H+ + leucodopachrome in the cytosol. rxn11972, no gene assigned.

betaxanthin biosynthesis (via dopamine)
- H+ + L-dopa -> dopamine + CO2 in the cytosol. 3-Hydroxy-L-tyrosine carboxy-lyase, encoded by (H_paniculata_contig3687_9736_1) or (H_paniculata_contig5361_12783_1) or (H_paniculata_contig58600_13464_1) or (H_paniculata_contig117_1083_1) or (H_paniculata_contig117_1084_1) or (H_paniculata_contig3687_9736_1 and H_paniculata_contig58600_13464_1) or (H_paniculata_contig1277_1738_1) or (H_paniculata_contig2355_6363_1 and H_paniculata_contig2355_6361_1) or (H_paniculata_contig117_1084_1 and H_paniculata_contig117_1083_1).
- dopamine + betalamate -> H+ + miraxanthin V + H2O in the cytosol. R08835, no gene assigned.

9-lipoxygenase and 9-allene oxide synthase pathway
- (9S)-HPODE -> 9,10-epoxy-10,12Z-octadecadienoate + H2O in the cytosol. RXN-8499, encoded by H_paniculata_contig462_11540_1.
- 9(S)-HPOTE -> 9,10-epoxy-10,12Z,15Z-octadecatrienoate + H2O in the cytosol. rxn07655, encoded by H_paniculata_contig462_11540_1.

L-tryptophan degradation I (via anthranilate)
- L-tryptophan + dioxygen -> N-Formyl-L-kynurenine in the cytosol. D-tryptophan:oxygen 2,3-oxidoreductase (decyclizing), encoded by (H_paniculata_contig3739_9847_1) or (H_paniculata_contig16677_3770_1).

4-nitrotoluene degradation II
- H+ + (2Z,4E)-2-amino-5-methyl-muconate + H2O -> (E)-5-methyl-2-oxo-3-hex-3-enedioate + ammonium in the cytosol. RXN-8840, encoded by H_paniculata_contig10839_537_1.

(Z)-phenylmethanethial S-oxide biosynthesis
- 2-aminoprop-2-enoate + H2O -> pyruvate + ammonium in the cytosol. 2-Aminoacrylate aminohydrolase, no gene assigned.

ethiin metabolism
- 2-aminoprop-2-enoate + H2O -> pyruvate + ammonium in the cytosol. 2-Aminoacrylate aminohydrolase, no gene assigned.

alliin metabolism
- 2-aminoprop-2-enoate + H2O -> pyruvate + ammonium in the cytosol. 2-Aminoacrylate aminohydrolase, no gene assigned.

methiin metabolism
- 2-aminoprop-2-enoate + H2O -> pyruvate + ammonium in the cytosol. 2-Aminoacrylate aminohydrolase, no gene assigned.

propanethial S-oxide biosynthesis
- 2-aminoprop-2-enoate + H2O -> pyruvate + ammonium in the cytosol. 2-Aminoacrylate aminohydrolase, no gene assigned.

peptidoglycan biosynthesis IV (Enterococcus faecium)
- UDP-N-acetyl-α-D-muramoyl-L-alanyl-γ-D-glutamyl-L-lysyl-D-alanyl-D-alanine + di-trans,octa-cis-undecaprenyl phosphate <-> Und-PP-Mur2Ac-L-Ala-γ-D-Glu-L-Lys-D-Ala-D-Ala + UMP in the cytosol. MraY transferase, encoded by (H_paniculata_contig1394_2411_1) or (H_paniculata_contig4081_10537_1).

peptidoglycan biosynthesis II (staphylococci)
- UDP-N-acetyl-α-D-muramoyl-L-alanyl-γ-D-glutamyl-L-lysyl-D-alanyl-D-alanine + di-trans,octa-cis-undecaprenyl phosphate <-> Und-PP-Mur2Ac-L-Ala-γ-D-Glu-L-Lys-D-Ala-D-Ala + UMP in the cytosol. MraY transferase, encoded by (H_paniculata_contig1394_2411_1) or (H_paniculata_contig4081_10537_1).

itaconate degradation
- itaconate + GTP + coenzyme A -> itaconyl-CoA + GDP + phosphate in the cytosol. Itaconate:CoA ligase (IDP-forming), encoded by (H_paniculata_contig8895_16776_1) or (H_paniculata_contig14018_2455_1).

di-trans,poly-cis-undecaprenyl phosphate biosynthesis
- (2E,6E)-farnesyl diphosphate + 8 3-methylbut-3-en-1-yl diphosphate -> di-trans,octa-cis-undecaprenyl diphosphate + 8 diphosphate in the cytosol. di-trans,poly-cis-Decaprenyl-diphosphate:isopentenyl-diphosphate, encoded by H_paniculata_contig710_15064_1.

ubiquinol-6 biosynthesis from 4-hydroxybenzoate (eukaryotic)
- all-trans-hexaprenyl diphosphate + 4-Hydroxybenzoate -> 4-hydroxy-3-hexaprenylbenzoate + diphosphate in the cytosol. rxn03894, encoded by (H_paniculata_contig6515_14362_1) or (H_paniculata_contig1813_4395_1).
- 2-all trans-hexaprenyl-6-methoxyhydroquinone + S-adenosyl-L-methionine -> H+ + 2-all-trans-hexaprenyl-6-methoxy-3-methyl-1,4-benzoquinol + S-adenosyl-L-homocysteine in the cytosol. RXN3O-54, encoded by H_paniculata_contig1251_1578_1.

beta-alanine biosynthesis IV
- spermine + dioxygen + H2O -> spermidine + 3-aminopropanal + hydrogen peroxide in the cytosol. poylamine oxidase, encoded by (H_paniculata_contig8318_16337_1) or (H_paniculata_contig47605_11812_1).

3,5-dimethoxytoluene biosynthesis
- S-adenosyl-L-methionine + orcinol -> H+ + 3-methoxy-5-hydroxytoluene + S-adenosyl-L-homocysteine in the cytosol. RXN-9017, encoded by H_paniculata_contig14807_2864_1.

all-trans-decaprenyl diphosphate biosynthesis
- (2E,6E)-farnesyl diphosphate + 7 3-methylbut-3-en-1-yl diphosphate -> all-trans-decaprenyl diphosphate + 7 diphosphate in the cytosol. decaprenyl synthase, encoded by H_paniculata_contig5333_12743_1.

gadusol biosynthesis
- α-D-sedoheptulopyranose 7-phosphate -> 2-epi-5-epi-valiolone + phosphate in the cytosol. RXN-9140, encoded by H_paniculata_contig807_16077_1.

validamycin biosynthesis
- α-D-sedoheptulopyranose 7-phosphate -> 2-epi-5-epi-valiolone + phosphate in the cytosol. RXN-9140, encoded by H_paniculata_contig807_16077_1.

ubiquinol-7 biosynthesis (eukaryotic)
- all-trans-heptaprenyl diphosphate + 4-Hydroxybenzoate -> 4-hydroxy-3-heptaprenylbenzoate + diphosphate in the cytosol. RXN-9222, encoded by (H_paniculata_contig6515_14362_1) or (H_paniculata_contig1813_4395_1).
- S-adenosyl-L-methionine + 2-methoxy-6-all trans-heptaprenyl-1,4-benzoquinol -> H+ + 6-methoxy-3-methyl-2-all-trans-heptaprenyl-1,4-benzoquinol + S-adenosyl-L-homocysteine in the cytosol. 2-heptaprenyl-6-methoxy-1,4-benzoquinone methyltransferase, encoded by H_paniculata_contig1251_1578_1.

ubiquinol-7 biosynthesis (prokaryotic)
- all-trans-heptaprenyl diphosphate + 4-Hydroxybenzoate -> 4-hydroxy-3-heptaprenylbenzoate + diphosphate in the cytosol. RXN-9222, encoded by (H_paniculata_contig6515_14362_1) or (H_paniculata_contig1813_4395_1).
- S-adenosyl-L-methionine + 2-methoxy-6-all trans-heptaprenyl-1,4-benzoquinol -> H+ + 6-methoxy-3-methyl-2-all-trans-heptaprenyl-1,4-benzoquinol + S-adenosyl-L-homocysteine in the cytosol. 2-heptaprenyl-6-methoxy-1,4-benzoquinone methyltransferase, encoded by H_paniculata_contig1251_1578_1.

mycobacterial sulfolipid biosynthesis
- a palmitoyl-[acp] + H2O -> palmitate + a soluble [acyl-carrier protein] + H+ in the cytosol. fatty-acyl-ACP hydrolase, encoded by (H_paniculata_contig3208_8637_1) or (H_paniculata_contig15916_3427_1) or (H_paniculata_contig41706_10716_1 and H_paniculata_contig15916_3427_1).

palmitoleate biosynthesis II (plants and bacteria)
- a palmitoleoyl-[acp] + H2O -> a soluble [acyl-carrier protein] + H+ + palmitoleate in the cytosol. RXN-9550, encoded by (H_paniculata_contig3208_8637_1) or (H_paniculata_contig15916_3427_1) or (H_paniculata_contig41706_10716_1 and H_paniculata_contig15916_3427_1).

sporopollenin precursors biosynthesis
- stearoyl-CoA + H2O -> H+ + stearate + coenzyme A in the cytosol. fatty-acid-CoA thioesterase (octadecanoate), encoded by H_paniculata_contig12186_1383_1.

stearate biosynthesis III (fungi)
- stearoyl-CoA + H2O -> H+ + stearate + coenzyme A in the cytosol. fatty-acid-CoA thioesterase (octadecanoate), encoded by H_paniculata_contig12186_1383_1.

linoleate biosynthesis I (plants)
- oleoyl-CoA + a glycerolipid <-> a [glycerolipid]-oleate + coenzyme A in the cytosol. RXN-9670, encoded by (H_paniculata_contig25133_6838_1) or (H_paniculata_contig21252_5571_1) or (H_paniculata_contig3490_9300_1) or (H_paniculata_contig5013_12258_1) or (H_paniculata_contig25133_6838_1 and H_paniculata_contig25712_7005_1) or (H_paniculata_contig15042_2997_1) or (H_paniculata_contig47420_11784_1) or (H_paniculata_contig21252_5571_1 and H_paniculata_contig45150_11358_1 and H_paniculata_contig47420_11784_1) or (H_paniculata_contig1864_4609_1) or (H_paniculata_contig25712_7005_1) or (H_paniculata_contig45150_11358_1).

dimorphecolate biosynthesis
- oleoyl-CoA + a glycerolipid <-> a [glycerolipid]-oleate + coenzyme A in the cytosol. RXN-9670, encoded by (H_paniculata_contig25133_6838_1) or (H_paniculata_contig21252_5571_1) or (H_paniculata_contig3490_9300_1) or (H_paniculata_contig5013_12258_1) or (H_paniculata_contig25133_6838_1 and H_paniculata_contig25712_7005_1) or (H_paniculata_contig15042_2997_1) or (H_paniculata_contig47420_11784_1) or (H_paniculata_contig21252_5571_1 and H_paniculata_contig45150_11358_1 and H_paniculata_contig47420_11784_1) or (H_paniculata_contig1864_4609_1) or (H_paniculata_contig25712_7005_1) or (H_paniculata_contig45150_11358_1).

4-sulfocatechol degradation
- 4-sulfomuconolactone + H2O -> 2-maleylacetate + sulfite + 2 H+ in the cytosol. rxn03720, encoded by H_paniculata_contig10054_48_1.

dimethylsulfoniopropanoate biosynthesis I (Wollastonia)
- dimethyl(3-oxopropyl)sulfanium + H2O + NAD+ -> 2 H+ + dimethylsulfoniopropanoate + NADH in the cytosol. RXN-9758, encoded by (H_paniculata_contig27079_7409_1) or (H_paniculata_contig89_16782_1) or (H_paniculata_contig4403_11155_1) or (H_paniculata_contig10902_588_1) or (H_paniculata_contig27079_7409_1 and H_paniculata_contig89_16782_1) or (H_paniculata_contig27079_7409_1 and H_paniculata_contig89_16782_1 and H_paniculata_contig10902_588_1).

dimethylsulfoniopropanoate biosynthesis II (Spartina)
- dimethyl(3-oxopropyl)sulfanium + H2O + NAD+ -> 2 H+ + dimethylsulfoniopropanoate + NADH in the cytosol. RXN-9758, encoded by (H_paniculata_contig27079_7409_1) or (H_paniculata_contig89_16782_1) or (H_paniculata_contig4403_11155_1) or (H_paniculata_contig10902_588_1) or (H_paniculata_contig27079_7409_1 and H_paniculata_contig89_16782_1) or (H_paniculata_contig27079_7409_1 and H_paniculata_contig89_16782_1 and H_paniculata_contig10902_588_1).

arsenic detoxification (plants)
- arsenate + glutathione + a reduced glutaredoxin + 2 H+ -> arsenous acid + a [glutaredoxin]-glutathione disulfide + H2O in the cytosol. arsenate reductase (glutaredoxin), encoded by H_paniculata_contig16454_3682_1.

arsenate detoxification III
- arsenate + glutathione + a reduced glutaredoxin + 2 H+ -> arsenous acid + a [glutaredoxin]-glutathione disulfide + H2O in the cytosol. arsenate reductase (glutaredoxin), encoded by H_paniculata_contig16454_3682_1.

cardenolide glucosides biosynthesis
- UDP-α-D-glucose + digitoxigenin -> (digitoxigenin-3β-yl)-β-D-glucoside + UDP + H+ in the cytosol. RXN-9821, encoded by H_paniculata_contig41418_10650_1.

3,5-dichlorocatechol degradation
- 2-chloro-cis-dienelactone + H2O -> H+ + 2-chloromaleylacetate in the cytosol. rxn03801, encoded by (H_paniculata_contig751_15487_1) or (H_paniculata_contig27265_7461_1) or (H_paniculata_contig5801_13398_1) or (H_paniculata_contig4929_12106_1).

3-chlorocatechol degradation I (ortho)
- trans-dienelactone + H2O -> H+ + 2-maleylacetate in the cytosol. 4-carboxymethylenebut-2-en-4-olide lactonohydrolase, encoded by (H_paniculata_contig751_15487_1) or (H_paniculata_contig27265_7461_1) or (H_paniculata_contig5801_13398_1) or (H_paniculata_contig4929_12106_1).

4,5-dichlorocatechol degradation
- 5-chloro-trans-dienelactone + H2O -> 5-chloromaleylacetate + H+ in the cytosol. RXN-9887, encoded by (H_paniculata_contig27265_7461_1) or (H_paniculata_contig4929_12106_1) or (H_paniculata_contig751_15487_1) or (H_paniculata_contig5801_13398_1).

3,4,6-trichlorocatechol degradation
- 2,5-dichloro-trans-dienelactone + H2O -> 2,5-dichloromaleylacetate + H+ in the cytosol. 4-carboxymethylenebut-2-en-4-olide lactonohydrolase, encoded by (H_paniculata_contig4929_12106_1) or (H_paniculata_contig27265_7461_1) or (H_paniculata_contig751_15487_1) or (H_paniculata_contig5801_13398_1).

chlorosalicylate degradation
- 2 H+ + 4-chlorosalicylate + dioxygen + NADH -> 4-chlorocatechol + CO2 + H2O + NAD+ in the cytosol. 4-chlorosalicylate monooxygenase, encoded by (H_paniculata_contig570_13248_1) or (H_paniculata_contig6154_13869_1) or (H_paniculata_contig47799_11843_1).
- NADH + 2 H+ + 5-chlorosalicylate + dioxygen -> 4-chlorocatechol + H2O + CO2 + NAD+ in the cytosol. 5-chlorosalicylate 1-monooxygenase, encoded by (H_paniculata_contig570_13248_1) or (H_paniculata_contig6154_13869_1) or (H_paniculata_contig47799_11843_1).

CMP-N-acetylneuraminate biosynthesis II (bacteria)
- UDP-N-acetyl-α-D-glucosamine + H2O -> N-acetyl-α-D-mannosamine + UDP + H+ in the cytosol. RXN-9987, encoded by H_paniculata_contig5919_13543_1.

queuosine biosynthesis
- 3 H+ + preQ0 + 2 NADPH -> preQ1 + 2 NADP+ in the cytosol. queuine:NADP+ oxidoreductase, encoded by H_paniculata_contig3785_9933_1.
- a guanine34 in tRNA + preQ1 -> guanine + a 7-aminomethyl-7-deazaguanosine34 in tRNA in the cytosol. Q-insertase, encoded by (H_paniculata_contig17015_3932_1 and H_paniculata_contig454_11404_1) or (H_paniculata_contig8188_16207_1) or (H_paniculata_contig28798_7847_1) or (H_paniculata_contig9174_16984_1) or (H_paniculata_contig16821_3828_1 and H_paniculata_contig9129_16950_1).

queuosine biosynthesis III (queuosine salvage)
- a guanine34 in tRNA + preQ1 -> guanine + a 7-aminomethyl-7-deazaguanosine34 in tRNA in the cytosol. Q-insertase, encoded by (H_paniculata_contig17015_3932_1 and H_paniculata_contig454_11404_1) or (H_paniculata_contig8188_16207_1) or (H_paniculata_contig28798_7847_1) or (H_paniculata_contig9174_16984_1) or (H_paniculata_contig16821_3828_1 and H_paniculata_contig9129_16950_1).

polymyxin resistance
- UDP-4-amino-4-deoxy-β-L-arabinopyranose + 2-oxoglutarate <-> UDP-β-L-threo-pentapyranos-4-ulose + L-glutamate in the cytosol. rxn07474, encoded by H_paniculata_contig3085_8349_1.

DIBOA-glucoside biosynthesis
- (1S,2R)-1-C-(indol-3-yl)glycerol 3-phosphate <-> indole + D-glyceraldehyde 3-phosphate in the cytosol. indole-3-glycerol-phosphate lyase, encoded by (H_paniculata_contig27633_7567_1) or (H_paniculata_contig1959_4968_1) or (H_paniculata_contig25340_6898_1 and H_paniculata_contig27633_7567_1 and H_paniculata_contig69818_14924_1) or (H_paniculata_contig25340_6898_1) or (H_paniculata_contig69818_14924_1) or (H_paniculata_contig27633_7567_1 and H_paniculata_contig69818_14924_1).

guanine and guanosine salvage II
- guanosine + H2O -> D-ribofuranose + guanine in the cytosol. guanosine hydrolase, encoded by H_paniculata_contig1835_4493_1.

methylglyoxal degradation III
- H+ + methylglyoxal + NADPH -> hydroxyacetone + NADP+ in the cytosol. alditol:NADP+ 1-oxidoreductase, encoded by (H_paniculata_contig3234_8711_1) or (H_paniculata_contig5693_13238_1) or (H_paniculata_contig80_16024_1) or (H_paniculata_contig1795_4318_1) or (H_paniculata_contig20154_5192_1) or (H_paniculata_contig80962_16110_1 and H_paniculata_contig3280_8801_1) or (H_paniculata_contig5693_13238_1 and H_paniculata_contig80_16024_1 and H_paniculata_contig20154_5192_1) or (H_paniculata_contig1750_4145_1) or (H_paniculata_contig11718_1097_1) or (H_paniculata_contig410_10565_1 and H_paniculata_contig1795_4318_1).

detoxification of reactive carbonyls in chloroplasts
- H+ + methylglyoxal + NADPH -> hydroxyacetone + NADP+ in the cytosol. alditol:NADP+ 1-oxidoreductase, encoded by (H_paniculata_contig3234_8711_1) or (H_paniculata_contig5693_13238_1) or (H_paniculata_contig80_16024_1) or (H_paniculata_contig1795_4318_1) or (H_paniculata_contig20154_5192_1) or (H_paniculata_contig80962_16110_1 and H_paniculata_contig3280_8801_1) or (H_paniculata_contig5693_13238_1 and H_paniculata_contig80_16024_1 and H_paniculata_contig20154_5192_1) or (H_paniculata_contig1750_4145_1) or (H_paniculata_contig11718_1097_1) or (H_paniculata_contig410_10565_1 and H_paniculata_contig1795_4318_1).

candicidin biosynthesis
- acetyl-CoA + a [carboxyl-carrier protein dimer]-N6-carboxybiotinyl-L-lysine -> malonyl-CoA + a [biotin carboxyl-carrier-protein dimer]-N6-biotinyl-L-lysine in the cytosol. RXN0-5055, encoded by (H_paniculata_contig621_13949_1) or (H_paniculata_contig4179_10729_1) or (H_paniculata_contig6968_14907_1) or (H_paniculata_contig1995_5093_1) or (H_paniculata_contig47643_11817_1 and H_paniculata_contig54113_12856_1) or (H_paniculata_contig3554_9443_1) or (H_paniculata_contig15540_3238_1 and H_paniculata_contig791_15938_1) or (H_paniculata_contig791_15938_1) or (H_paniculata_contig54411_12896_1) or (H_paniculata_contig6968_14908_1) or (H_paniculata_contig15540_3238_1) or (H_paniculata_contig1995_5094_1) or (H_paniculata_contig47643_11817_1) or (H_paniculata_contig46982_11694_1) or (H_paniculata_contig22180_5885_1) or (H_paniculata_contig6968_14907_1 and H_paniculata_contig6968_14908_1 and H_paniculata_contig1995_5094_1 and H_paniculata_contig1939_4901_1 and H_paniculata_contig3835_10044_1) or (H_paniculata_contig1939_4901_1) or (H_paniculata_contig1995_5094_1 and H_paniculata_contig3835_10044_1) or (H_paniculata_contig54411_12896_1 and H_paniculata_contig47643_11817_1 and H_paniculata_contig54113_12856_1) or (H_paniculata_contig500_12229_1).

lipoate biosynthesis and incorporation II
- a [lipoyl-carrier protein]-L-lysine + octanoate + ATP -> a [lipoyl-carrier protein] N6-octanoyl-L-lysine + AMP + diphosphate + H+ in the cytosol. RXN0-5098, encoded by (H_paniculata_contig18410_4520_1) or (H_paniculata_contig955_17271_1) or (H_paniculata_contig15931_3437_1).
- 2 S-adenosyl-L-methionine + a [lipoyl-carrier protein] N6-octanoyl-L-lysine + an [Fe-S] cluster scaffold protein carrying a [4Fe-4S]+2 cluster + 6 H+ + 2 a reduced ferredoxin [iron-sulfur] cluster -> a [lipoyl-carrier protein]-N6-[(R)-dihydrolipoyl]-L-lysine + 2 5'-deoxyadenosine + 2 L-methionine + an [Fe-S] cluster scaffold protein + 2 S2- + 4 Fe2+ + 2 an oxidized ferredoxin [iron-sulfur] cluster in the cytosol. LS, encoded by (H_paniculata_contig2995_8128_1) or (H_paniculata_contig15931_3437_1) or (H_paniculata_contig2428_6579_1) or (H_paniculata_contig2969_8067_1) or (H_paniculata_contig289_7883_1) or (H_paniculata_contig302_8188_1) or (H_paniculata_contig6453_14276_1 and H_paniculata_contig2428_6579_1) or (H_paniculata_contig6453_14276_1).

cyanuric acid degradation I
- carbamate + 2 H+ -> CO2 + ammonium in the cytosol. cyanase, no gene assigned.

uracil degradation III
- carbamate + 2 H+ -> CO2 + ammonium in the cytosol. cyanase, no gene assigned.

cyanuric acid degradation II
- carbamate + 2 H+ -> CO2 + ammonium in the cytosol. cyanase, no gene assigned.

cyanate degradation
- carbamate + 2 H+ -> CO2 + ammonium in the cytosol. cyanase, no gene assigned.
- hydrogencarbonate + H+ <-> CO2 + H2O in the cytosol. Carbonic acid hydro-lyase, encoded by (H_paniculata_contig4871_12004_1) or (H_paniculata_contig2987_8110_1) or (H_paniculata_contig223_5934_1) or (H_paniculata_contig20672_5368_1 and H_paniculata_contig8347_16363_1 and H_paniculata_contig5503_12972_1 and H_paniculata_contig15524_3229_1) or (H_paniculata_contig2987_8110_1 and H_paniculata_contig223_5934_1) or (H_paniculata_contig223_5933_1) or (H_paniculata_contig15524_3229_1 and H_paniculata_contig20672_5368_1 and H_paniculata_contig4871_12004_1 and H_paniculata_contig5503_12972_1 and H_paniculata_contig8347_16363_1) or (H_paniculata_contig6865_14784_1) or (H_paniculata_contig20672_5368_1) or (H_paniculata_contig8347_16363_1 and H_paniculata_contig5503_12972_1 and H_paniculata_contig15524_3229_1) or (H_paniculata_contig2730_7475_1).

urea degradation I
- carbamate + 2 H+ -> CO2 + ammonium in the cytosol. cyanase, no gene assigned.

peptidoglycan recycling II
- N-acetyl-β-D-glucosamine-1,6-anhydro-N-acetyl-β-D-muramate + H2O -> N-acetyl-β-D-glucosamine + 1,6-anhydro-N-acetyl-β-muramate in the cytosol. RXN0-5226, encoded by (H_paniculata_contig13862_2369_1) or (H_paniculata_contig6010_13686_1).

glycerol-3-phosphate to cytochrome bo oxidase electron transfer
- a ubiquinone + sn-glycerol 3-phosphate -> a ubiquinol + glycerone phosphate in the cytosol. sn-glycerol 3-phosphate:ubiquinone oxidoreductase, encoded by (H_paniculata_contig1641_3663_1) or (H_paniculata_contig18587_4590_1) or (H_paniculata_contig16588_3735_1 and H_paniculata_contig18587_4590_1) or (H_paniculata_contig52899_12672_1 and H_paniculata_contig39455_10251_1) or (H_paniculata_contig72747_15247_1 and H_paniculata_contig1641_3663_1) or (H_paniculata_contig896_16820_1).

fucose degradation
- α-L-fucopyranose <-> β-L-fucopyranose in the cytosol. RXN0-5298, encoded by H_paniculata_contig9433_17188_1.

L-fucose degradation II
- α-L-fucopyranose <-> β-L-fucopyranose in the cytosol. RXN0-5298, encoded by H_paniculata_contig9433_17188_1.

nitrate reduction VIIIb (dissimilatory)
- a ubiquinone + NADH + H+ -> a ubiquinol + NAD+ in the cytosol. NADH dehydrogenase (ubiquinone), encoded by (H_paniculata_contig4292_10973_1) or (H_paniculata_contig626_14019_1) or (H_paniculata_contig7366_15336_1) or (H_paniculata_contig5689_13233_1) or (H_paniculata_contig9440_17192_1) or (H_paniculata_contig12604_1633_1) or (H_paniculata_contig745_15429_1) or (H_paniculata_contig9317_17099_1) or (H_paniculata_contig10736_465_1) or (H_paniculata_contig989_17498_1) or (H_paniculata_contig6689_14580_1) or (H_paniculata_contig65476_14401_1) or (H_paniculata_contig11324_853_1 and H_paniculata_contig15231_3079_1) or (H_paniculata_contig69007_14829_1) or (H_paniculata_contig52791_12658_1) or (H_paniculata_contig3847_10073_1) or (H_paniculata_contig5996_13657_1) or (H_paniculata_contig11338_864_1) or (H_paniculata_contig43_10983_1) or (H_paniculata_contig3298_8841_1) or (H_paniculata_contig61123_13820_1) or (H_paniculata_contig5710_13261_1 and H_paniculata_contig69007_14829_1) or (H_paniculata_contig15231_3082_1) or (H_paniculata_contig8273_16293_1) or (H_paniculata_contig70582_15019_1) or (H_paniculata_contig72118_15189_1) or (H_paniculata_contig8273_16293_1 and H_paniculata_contig65476_14401_1).

NADH to cytochrome bo oxidase electron transfer II
- a ubiquinone + NADH + H+ -> a ubiquinol + NAD+ in the cytosol. NADH dehydrogenase (ubiquinone), encoded by (H_paniculata_contig4292_10973_1) or (H_paniculata_contig626_14019_1) or (H_paniculata_contig7366_15336_1) or (H_paniculata_contig5689_13233_1) or (H_paniculata_contig9440_17192_1) or (H_paniculata_contig12604_1633_1) or (H_paniculata_contig745_15429_1) or (H_paniculata_contig9317_17099_1) or (H_paniculata_contig10736_465_1) or (H_paniculata_contig989_17498_1) or (H_paniculata_contig6689_14580_1) or (H_paniculata_contig65476_14401_1) or (H_paniculata_contig11324_853_1 and H_paniculata_contig15231_3079_1) or (H_paniculata_contig69007_14829_1) or (H_paniculata_contig52791_12658_1) or (H_paniculata_contig3847_10073_1) or (H_paniculata_contig5996_13657_1) or (H_paniculata_contig11338_864_1) or (H_paniculata_contig43_10983_1) or (H_paniculata_contig3298_8841_1) or (H_paniculata_contig61123_13820_1) or (H_paniculata_contig5710_13261_1 and H_paniculata_contig69007_14829_1) or (H_paniculata_contig15231_3082_1) or (H_paniculata_contig8273_16293_1) or (H_paniculata_contig70582_15019_1) or (H_paniculata_contig72118_15189_1) or (H_paniculata_contig8273_16293_1 and H_paniculata_contig65476_14401_1).

NADH to cytochrome bd oxidase electron transfer II
- a ubiquinone + NADH + H+ -> a ubiquinol + NAD+ in the cytosol. NADH dehydrogenase (ubiquinone), encoded by (H_paniculata_contig4292_10973_1) or (H_paniculata_contig626_14019_1) or (H_paniculata_contig7366_15336_1) or (H_paniculata_contig5689_13233_1) or (H_paniculata_contig9440_17192_1) or (H_paniculata_contig12604_1633_1) or (H_paniculata_contig745_15429_1) or (H_paniculata_contig9317_17099_1) or (H_paniculata_contig10736_465_1) or (H_paniculata_contig989_17498_1) or (H_paniculata_contig6689_14580_1) or (H_paniculata_contig65476_14401_1) or (H_paniculata_contig11324_853_1 and H_paniculata_contig15231_3079_1) or (H_paniculata_contig69007_14829_1) or (H_paniculata_contig52791_12658_1) or (H_paniculata_contig3847_10073_1) or (H_paniculata_contig5996_13657_1) or (H_paniculata_contig11338_864_1) or (H_paniculata_contig43_10983_1) or (H_paniculata_contig3298_8841_1) or (H_paniculata_contig61123_13820_1) or (H_paniculata_contig5710_13261_1 and H_paniculata_contig69007_14829_1) or (H_paniculata_contig15231_3082_1) or (H_paniculata_contig8273_16293_1) or (H_paniculata_contig70582_15019_1) or (H_paniculata_contig72118_15189_1) or (H_paniculata_contig8273_16293_1 and H_paniculata_contig65476_14401_1).

cis-zeatin biosynthesis
- prenyl diphosphate + an adenosine37 in tRNA -> N6-(3-methylbut-2-en-1-yl)-adenosine37 in tRNA + diphosphate in the cytosol. IPP transferase, encoded by H_paniculata_contig787_15889_1.

theophylline degradation
- xanthine + NAD+ + H2O <-> urate + NADH + H+ in the cytosol. xanthine:NAD+ oxidoreductase, encoded by (H_paniculata_contig40981_10557_1) or (H_paniculata_contig2493_6776_1) or (H_paniculata_contig4033_10442_1) or (H_paniculata_contig40981_10557_1 and H_paniculata_contig2493_6776_1).
- xanthine + dioxygen + H2O -> urate + hydrogen peroxide in the cytosol. Xanthine:oxygen oxidoreductase, encoded by (H_paniculata_contig40981_10557_1 and H_paniculata_contig2493_6776_1) or (H_paniculata_contig2493_6776_1) or (H_paniculata_contig40981_10557_1) or (H_paniculata_contig4033_10442_1).

lipoate biosynthesis and incorporation I
- an octanoyl-[acp] + a [lipoyl-carrier protein]-L-lysine -> a [lipoyl-carrier protein] N6-octanoyl-L-lysine + a soluble [acyl-carrier protein] + H+ in the cytosol. LipB, encoded by (H_paniculata_contig5361_12784_1) or (H_paniculata_contig7076_15035_1).
- 2 S-adenosyl-L-methionine + a [lipoyl-carrier protein] N6-octanoyl-L-lysine + an [Fe-S] cluster scaffold protein carrying a [4Fe-4S]+2 cluster + 6 H+ + 2 a reduced ferredoxin [iron-sulfur] cluster -> a [lipoyl-carrier protein]-N6-[(R)-dihydrolipoyl]-L-lysine + 2 5'-deoxyadenosine + 2 L-methionine + an [Fe-S] cluster scaffold protein + 2 S2- + 4 Fe2+ + 2 an oxidized ferredoxin [iron-sulfur] cluster in the cytosol. LS, encoded by (H_paniculata_contig2995_8128_1) or (H_paniculata_contig15931_3437_1) or (H_paniculata_contig2428_6579_1) or (H_paniculata_contig2969_8067_1) or (H_paniculata_contig289_7883_1) or (H_paniculata_contig302_8188_1) or (H_paniculata_contig6453_14276_1 and H_paniculata_contig2428_6579_1) or (H_paniculata_contig6453_14276_1).

guaiacol biosynthesis
- S-adenosyl-L-methionine + catechol -> guaiacol + S-adenosyl-L-homocysteine + H+ in the cytosol. catecho O-methyltransferase, encoded by H_paniculata_contig14807_2864_1.

delta-carotene biosynthesis
- all-trans-lycopene -> δ-carotene in the cytosol. rxn04772, encoded by H_paniculata_contig2138_5620_1 and H_paniculata_contig17284_4053_1.
- δ-carotene -> α-carotene in the cytosol. rxn04771, encoded by H_paniculata_contig2138_5620_1 and H_paniculata_contig17284_4053_1.

lutein biosynthesis
- δ-carotene -> α-carotene in the cytosol. rxn04771, encoded by H_paniculata_contig2138_5620_1 and H_paniculata_contig17284_4053_1.

beta-carotene biosynthesis
- all-trans-lycopene -> γ-carotene in the cytosol. rxn03646, encoded by H_paniculata_contig2138_5620_1 and H_paniculata_contig17284_4053_1.
- γ-carotene -> β-carotene in the cytosol. rxn11574, encoded by H_paniculata_contig2138_5620_1 and H_paniculata_contig17284_4053_1.

chlorobactene biosynthesis
- all-trans-lycopene -> γ-carotene in the cytosol. rxn03646, encoded by H_paniculata_contig2138_5620_1 and H_paniculata_contig17284_4053_1.

okenone biosynthesis
- all-trans-lycopene -> γ-carotene in the cytosol. rxn03646, encoded by H_paniculata_contig2138_5620_1 and H_paniculata_contig17284_4053_1.

isorenieratene biosynthesis I (actinobacteria)
- all-trans-lycopene -> γ-carotene in the cytosol. rxn03646, encoded by H_paniculata_contig2138_5620_1 and H_paniculata_contig17284_4053_1.
- γ-carotene -> β-carotene in the cytosol. rxn11574, encoded by H_paniculata_contig2138_5620_1 and H_paniculata_contig17284_4053_1.

chlorophyll a biosynthesis III
- chlorophyllide a + phytyl diphosphate + H+ <-> chlorophyll a + diphosphate in the cytosol. chlorophyllide-a:phytyl-diphosphate phytyltransferase, encoded by H_paniculata_contig1013_109_1.

succinate to plastoquinol oxidase
- succinate [extracellular] + a plastoquinone [cytosol] -> fumarate [extracellular] + a plastoquinol [cytosol]. RXN1YI0-14, encoded by (H_paniculata_contig41762_10725_1) or (H_paniculata_contig2794_7633_1) or (H_paniculata_contig30097_8166_1) or (H_paniculata_contig30097_8166_1 and H_paniculata_contig82585_16278_1) or (H_paniculata_contig82585_16278_1) or (H_paniculata_contig18286_4471_1) or (H_paniculata_contig41762_10725_1 and H_paniculata_contig18286_4471_1).

lipid IVA biosynthesis (2,3-diamino-2,3-dideoxy-D-glucopyranose-containing)
- dephospho-lipid IVA (Brucella) + ATP -> lipid IVA (Brucella) + ADP + H+ in the cytosol. RXN2B4Q-53, encoded by H_paniculata_contig26037_7107_1.

lipid IVA biosynthesis (H. pylori)
- lipid A disaccharide (H. pylori) + ATP -> lipid IVA (H. pylori) + ADP + H+ in the cytosol. RXN2DNV-3, encoded by H_paniculata_contig26037_7107_1.

serotonin and melatonin biosynthesis
- 5-hydroxy-L-tryptophan + H+ -> serotonin + CO2 in the cytosol. 5-hydroxytryptophan decarboxylase, encoded by (H_paniculata_contig3687_9736_1) or (H_paniculata_contig5361_12783_1) or (H_paniculata_contig58600_13464_1) or (H_paniculata_contig117_1083_1) or (H_paniculata_contig117_1084_1) or (H_paniculata_contig3687_9736_1 and H_paniculata_contig58600_13464_1) or (H_paniculata_contig1277_1738_1) or (H_paniculata_contig2355_6363_1 and H_paniculata_contig2355_6361_1) or (H_paniculata_contig117_1084_1 and H_paniculata_contig117_1083_1).

L-lysine biosynthesis IV
- H+ + L-glutamate + (S)-2-amino-6-oxohexanoate + NADPH -> L-saccharopine + NADP+ + H2O in the cytosol. N6-(L-1,3-Dicarboxypropyl)-L-lysine:NADP+ oxidoreductase, encoded by H_paniculata_contig9038_16876_1.

zymosterol biosynthesis
- lanosterol + 3 dioxygen + 3 a reduced [NADPH-hemoprotein reductase] -> 4 H2O + H+ + 4,4-dimethyl-5-α-cholesta-8,14,24-trien-3-β-ol + formate + 3 an oxidized [NADPH-hemoprotein reductase] in the cytosol. Lanosterol,NADPH:oxygen oxidoreductase (14-methyl cleaving), encoded by H_paniculata_contig962_17318_1.
- 4,4-dimethyl-5-α-cholesta-8,14,24-trien-3-β-ol + NADPH + H+ -> 14-demethyllanosterol + NADP+ in the cytosol. 14-demethyllanosterol Δ14 reductase, encoded by (H_paniculata_contig3196_8602_1) or (H_paniculata_contig12_1272_1).

ergosterol biosynthesis I
- S-adenosyl-L-methionine + zymosterol -> H+ + S-adenosyl-L-homocysteine + fecosterol in the cytosol. S-Adenosyl-L-methionine:zymosterol C-methyltransferase, encoded by (H_paniculata_contig1336_2104_1) or (H_paniculata_contig202_5211_1).
- episterol + dioxygen + 2 a ferrocytochrome b5 + 2 H+ -> ergosta-5,7,24(28)-trien-3β-ol + 2 H2O + 2 a ferricytochrome b5 in the cytosol. C-5 sterol desaturase, encoded by (H_paniculata_contig892_16797_1) or (H_paniculata_contig22956_6151_1).

salidroside biosynthesis
- H+ + (4-hydroxyphenyl)acetaldehyde + NADH -> 4-tyrosol + NAD+ in the cytosol. 4-Hydroxyphenylethanol:NAD+ oxidoreductase, encoded by (H_paniculata_contig9679_17358_1) or (H_paniculata_contig59450_13581_1) or (H_paniculata_contig4610_11524_1) or (H_paniculata_contig18579_4587_1) or (H_paniculata_contig42378_10835_1) or (H_paniculata_contig34531_9216_1).
- L-tyrosine + H+ -> tyramine + CO2 in the cytosol. L-Tyrosine carboxy-lyase, encoded by (H_paniculata_contig5361_12783_1) or (H_paniculata_contig117_1083_1) or (H_paniculata_contig117_1084_1) or (H_paniculata_contig3687_9736_1 and H_paniculata_contig58600_13464_1) or (H_paniculata_contig2355_6363_1 and H_paniculata_contig2355_6361_1) or (H_paniculata_contig1277_1738_1) or (H_paniculata_contig3687_9736_1) or (H_paniculata_contig117_1084_1 and H_paniculata_contig117_1083_1) or (H_paniculata_contig58600_13464_1).

L-dopa degradation II (bacterial)
- H+ + L-dopa -> dopamine + CO2 in the cytosol. 3-Hydroxy-L-tyrosine carboxy-lyase, encoded by (H_paniculata_contig3687_9736_1) or (H_paniculata_contig5361_12783_1) or (H_paniculata_contig58600_13464_1) or (H_paniculata_contig117_1083_1) or (H_paniculata_contig117_1084_1) or (H_paniculata_contig3687_9736_1 and H_paniculata_contig58600_13464_1) or (H_paniculata_contig1277_1738_1) or (H_paniculata_contig2355_6363_1 and H_paniculata_contig2355_6361_1) or (H_paniculata_contig117_1084_1 and H_paniculata_contig117_1083_1).